# Tyrosine metabolism - Yersinia similis
KEGG pathway ysi00350
Organism: Yersinia similis (Prokaryotes > Bacteria > Enterobacteria > Yersinia)
Genes are placed on KEGG's reference pathway by orthology. The organism may not use every step.
Class: Metabolism > Amino acid metabolism

## Reactions
* L-Tyrosine <=> 3-(4-Hydroxyphenyl)pyruvate. L-Tyrosine + 2-Oxoglutarate <=> 3-(4-Hydroxyphenyl)pyruvate + L-Glutamate (R00734, EC 2.6.1.1, 2.6.1.57, 2.6.1.9). Catalysed by aspartate aminotransferase: BF17_16285; histidinol-phosphate aminotransferase: BF17_17150; aromatic-amino-acid transaminase: BF17_09990.
* 3,4-Dihydroxy-L-phenylalanine => Dopamine. 3,4-Dihydroxy-L-phenylalanine <=> Dopamine + CO2 (R02080, EC 4.1.1.28). Catalysed by aromatic-L-amino-acid/L-tryptophan decarboxylase: BF17_15105.
* L-Tyrosine => Tyramine. L-Tyrosine <=> Tyramine + CO2 (R00736, EC 4.1.1.28). Catalysed by aromatic-L-amino-acid/L-tryptophan decarboxylase: BF17_15105.
* Succinate semialdehyde => Succinate. Succinate semialdehyde + NAD+ + H2O <=> Succinate + NADH + H+ (R00713, EC 1.2.1.16). Catalysed by succinate-semialdehyde dehydrogenase / glutarate-semialdehyde dehydrogenase: BF17_15595.
* Succinate semialdehyde => Succinate. Succinate semialdehyde + NADP+ + H2O <=> Succinate + NADPH + H+ (R00714, EC 1.2.1.16, 1.2.1.79). Catalysed by succinate-semialdehyde dehydrogenase / glutarate-semialdehyde dehydrogenase: BF17_15595.
* 3,4-Dihydroxyphenylethyleneglycol <=> 3,4-Dihydroxymandelaldehyde. 3,4-Dihydroxyphenylethyleneglycol + NAD+ <=> 3,4-Dihydroxymandelaldehyde + NADH + H+ (R04880, EC 1.1.1.1). Catalysed by S-(hydroxymethyl)glutathione dehydrogenase / alcohol dehydrogenase: BF17_16935; acetaldehyde dehydrogenase / alcohol dehydrogenase: BF17_19575.
